Chromatin organisation > post-translational histone modification > histone deacetylation > HD1 histone deacetylase family > class-I histone deacetylase activities > SNL-HDA19 histone deacetylase complex > key scaffold component SNL
Oryza alta, MapMan bin assignment (PLAZA 5.0)

Identifier: 12.3.2.1.1.2.2
Parent bin: Chromatin organisation > post-translational histone modification > histone deacetylation > HD1 histone deacetylase family > class-I histone deacetylase activities > SNL-HDA19 histone deacetylase complex

Genes assigned to this bin (2):
- GWHGAZTO041558
- GWHGAZTO052966
